Organism: Corynebacterium wankanglinii. Proteins placed by automatic annotation (unreviewed entries).

Sub-pathway: protein N(6)-(lipoyl)lysine from octanoyl-[acyl-carrier-protein]
Step 1 of 2: lipoyl(octanoyl) transferase (EC 2.3.1.181). Genes: lipB (HMA55_05160, A0A7H0K968)
  octanoyl-[ACP] + L-lysyl-[protein] = N(6)-octanoyl-L-lysyl-[protein] + holo-[ACP] + H(+) [RHEA:17665]
Step 2 of 2: lipoyl synthase (EC 2.8.1.8). Genes: lipA (HMA55_05165, A0A7H0K969)
  [[Fe-S] cluster scaffold protein carrying a second [4Fe-4S](2+) cluster] + N(6)-octanoyl-L-lysyl-[protein] + 2 oxidized [2Fe-2S]-[ferredoxin] + 2 S-adenosyl-L-methionine + 4 H(+) = [[Fe-S] cluster scaffold protein] + N(6)-[(R)-dihydrolipoyl]-L-lysyl-[protein] + 4 Fe(3+) + 2 hydrogen sulfide + 2 5'-deoxyadenosine + 2 L-methionine + 2 reduced [2Fe-2S]-[ferredoxin] [RHEA:16585]

Pathway: protein lipoylation via endogenous pathway (protein modification) in Corynebacterium wankanglinii.
